AGORA2 Intestinimonas massiliensis DSM 100417: NAD metabolism
Organism: Intestinimonas massiliensis DSM 100417
13 reactions and 12 genes.
Reactions are grouped by the subsystem they have in other AGORA2 strains.

- ATP + NAD+ -> ADP + H+ + NADP+ in the cytoplasm. NAD Kinase (EC 2.7.1.23), encoded by BN2154_RS08610.
- dTTP + NAD+ -> dTDP + H+ + NADP+ in the cytoplasm. NAD kinase (dTTP) (EC 2.7.1.23), encoded by BN2154_RS08610.
- ATP + H+ + NMN -> NAD+ + Diphosphate in the cytoplasm. nicotinamide-nucleotide adenylyltransferase (EC 2.7.7.1, 2.7.7.18), encoded by BN2154_RS06600.
- phosphate + N-Ribosylnicotinamide <-> H+ + Nicotinamide + alpha-D-Ribose 1-phosphate in the cytoplasm. Purine-Nucleoside Phosphorylase (EC 2.4.2.-, 2.4.2.1), encoded by BN2154_RS13975.
- H2O + Nicotinamide -> Nicotinate + Ammonium in the cytoplasm. nicotinamidase (EC 3.5.1.19), encoded by BN2154_RS04925.
- ATP + H2O + Nicotinate + 5-Phospho-alpha-D-ribose 1-diphosphate -> ADP + Nicotinate D-ribonucleotide + phosphate + Diphosphate in the cytoplasm. nicotinic acid mononucleotide pyrophosphorylase (EC 6.3.4.21), encoded by BN2154_RS04920.
- ATP + H+ + Nicotinate D-ribonucleotide -> Deamino-NAD+ + Diphosphate in the cytoplasm. Nicotinate-Nucleotide Adenylyltransferase (EC 2.7.7.1, 2.7.7.18), encoded by BN2154_RS06600.
- ATP + Deamino-NAD+ + Ammonium -> AMP + H+ + NAD+ + Diphosphate in the cytoplasm. NAD synthase (nh3) (EC 6.3.1.5, 6.3.5.1), encoded by BN2154_RS01305.
- 5,6-Dimethylbenzimidazole + Nicotinate D-ribonucleotide -> N1-(5-Phospho-alpha-D-ribosyl)-5,6-dimethylbenzimidazole + H+ + Nicotinate in the cytoplasm. Nicotinate-nucleotide dimethylbenzimidazole phosphoribosyltransferase (EC 2.4.2.21), encoded by BN2154_RS09180.
- H+ + Nicotinate + 5-Phospho-alpha-D-ribose 1-diphosphate -> Nicotinate D-ribonucleotide + Diphosphate in the cytoplasm. NAPRTase (EC 2.4.2.11), encoded by BN2154_RS04920.
- H2O + Nicotinate D-ribonucleotide -> Nicotinate D-ribonucleoside + phosphate in the cytoplasm. Nicotinate D-Ribonucleotide Phosphohydrolase (EC 3.1.3.-, 3.1.3.5), encoded by BN2154_RS06780 or BN2154_RS15515 or BN2154_RS15025 or BN2154_RS05180.
- H+ + Nicotinate + alpha-D-Ribose 1-phosphate <-> Nicotinate D-ribonucleoside + phosphate in the cytoplasm. nucleotide phosphatase (EC 2.4.2.1), encoded by BN2154_RS13975.
- H2O + NMN <-> Ammonium + Nicotinate D-ribonucleotide in the cytoplasm. Nicotinamide-D-Ribonucleotide Amidohydrolase (EC 3.5.1.42), encoded by BN2154_RS14510.